Photosynthesis > calvin cycle > ribulose-1,5-bisphosphat carboxylase/oxygenase (RuBisCo) activity > RuBisCo assembly > auxiliary co-chaperone (CPN10)
Lupinus albus, MapMan bin assignment (PLAZA 5.0)

Identifier: 1.2.1.2.3
Parent bin: Photosynthesis > calvin cycle > ribulose-1,5-bisphosphat carboxylase/oxygenase (RuBisCo) activity > RuBisCo assembly

Genes assigned to this bin (2):
- Lalb_Chr19g0126481
- Lalb_Chr03g0040501
